Organism: Tricholaema leucomelas. Proteins placed by automatic annotation (unreviewed entries).

Member: phosphoenolpyruvate carboxykinase (GTP) (EC 4.1.1.32). Genes: Pck1 (TRILEU_R01638, A0A852IAH9)
  oxaloacetate + GTP = phosphoenolpyruvate + GDP + CO2 [RHEA:10388]
  L-seryl-[protein] + GTP = O-phospho-L-seryl-[protein] + GDP + H(+) [RHEA:64020]
Member: fructose-bisphosphatase (EC 3.1.3.11). Genes: Fbp1 (TRILEU_R01086, A0A852IQB1)
  beta-D-fructose 1,6-bisphosphate + H2O = beta-D-fructose 6-phosphate + phosphate [RHEA:11064]
Member: glucose-6-phosphatase (EC 3.1.3.9). Genes: G6pc2 (TRILEU_R09541, A0A852IN34), G6pc (TRILEU_R13245, A0A852IY54)
  D-glucose 6-phosphate + H2O = D-glucose + phosphate [RHEA:16689]
Member: triose-phosphate isomerase (EC 5.3.1.1); methylglyoxal synthase (EC 4.2.3.3). Genes: Tpi1 (TRILEU_R13173, A0A852JDZ3)
  D-glyceraldehyde 3-phosphate = dihydroxyacetone phosphate [RHEA:18585]
  dihydroxyacetone phosphate = methylglyoxal + phosphate [RHEA:17937]
Other members. Genes: Pck2 (TRILEU_R02816, A0A852IBP0)

Pathway: gluconeogenesis (carbohydrate biosynthesis) in Tricholaema leucomelas.
